Lipopolysaccharide biosynthesis in Marinobacter fuscus

Class: Bacterial outer membrane biogenesis. Proteins placed by automatic annotation (unreviewed entries).

Member: 3-deoxy-8-phosphooctulonate synthase (EC 2.5.1.55). Genes: kdsA (C7H09_15130, A0A2T1K5A4)
  D-arabinose 5-phosphate + phosphoenolpyruvate + H2O = 3-deoxy-alpha-D-manno-2-octulosonate-8-phosphate + phosphate [RHEA:14053]
Member: Kdo2-lipid IVA acyltransferase (EC 2.3.1.241). Genes: lpxL (C7H09_12620, A0A2T1K6W8)
  an alpha-Kdo-(2->4)-alpha-Kdo-(2->6)-lipid IVA + a fatty acyl-[ACP] = an alpha-Kdo-(2->4)-alpha-Kdo-(2->6)-(acyl)-lipid IVA + holo-[ACP] [RHEA:69396]
